UMP biosynthesis via de novo pathway in Polaribacter haliotis

Class: Pyrimidine metabolism. Proteins placed by automatic annotation (unreviewed entries).

Sub-pathway: (S)-dihydroorotate from bicarbonate
Step 1 of 3: carbamoyl-phosphate synthase (glutamine-hydrolyzing) (EC 6.3.5.5); glutaminase (EC 3.5.1.2). Genes: carA (H9I45_07335, A0A7L8AJR5)
  hydrogencarbonate + L-glutamine + 2 ATP + H2O = carbamoyl phosphate + L-glutamate + 2 ADP + phosphate + 2 H(+) [RHEA:18633]
  L-glutamine + H2O = L-glutamate + NH4(+) [RHEA:15889]
Step 2 of 3: aspartate carbamoyltransferase (EC 2.1.3.2). Genes: pyrB (H9I45_14635, A0A7L8AEX9)
  carbamoyl phosphate + L-aspartate = N-carbamoyl-L-aspartate + phosphate + H(+) [RHEA:20013]

Sub-pathway: orotate from (S)-dihydroorotate (quinone route)
Step 1 of 1: dihydroorotate dehydrogenase (quinone) (EC 1.3.5.2). Genes: pyrD (H9I45_01815, A0A7L8AGS4)
  (S)-dihydroorotate + a quinone = orotate + a quinol [RHEA:30187]

Sub-pathway: UMP from orotate
Step 1 of 2: orotate phosphoribosyltransferase (EC 2.4.2.10). Genes: pyrE (H9I45_06975, A0A7L8AJK1)
  orotidine 5'-phosphate + diphosphate = orotate + 5-phospho-alpha-D-ribose 1-diphosphate [RHEA:10380]
Step 2 of 2: orotidine-5'-phosphate decarboxylase (EC 4.1.1.23). Genes: pyrF (H9I45_06700, A0A7L8AJH6)
  orotidine 5'-phosphate + H(+) = UMP + CO2 [RHEA:11596]
